Base excision repair - Stutzerimonas balearica
KEGG pathway pbm03410
Organism: Stutzerimonas balearica (Prokaryotes > Bacteria > other Gammaproteobacteria > Stutzerimonas)
Genes are placed on KEGG's reference pathway by orthology. The organism may not use every step.
Class: Genetic Information Processing > Replication and repair

Base excision repair (BER) is the predominant DNA damage repair pathway for the processing of small base lesions, derived from oxidation and alkylation damages. BER is normally defined as DNA repair initiated by lesion-specific DNA glycosylases and completed by either of the two sub-pathways: short-patch BER where only one nucleotide is replaced and long-patch BER where 2-13 nucleotides are replaced. Each sub-pathway of BER relies on the formation of protein complexes that assemble at the site of the DNA lesion and facilitate repair in a coordinated fashion. This process of complex formation appears to provide an increase in specificity and efficiency to the BER pathway, thereby facilitating the maintenance of genome integrity by preventing the accumulation of highly toxic repair intermediates.

## Genes
CL52_15370: endonuclease III [K10773; EC 3.2.2.-, 4.2.99.18]
CL52_15320: uracil-DNA glycosylase [K03648; EC 3.2.2.27]
CL52_01105: adenine glycosylase [K03575; EC 3.2.2.31]
CL52_19240: 5-hydroxymethyluracil DNA glycosylase [K10563; EC 3.2.2.23, 4.2.99.18]
CL52_17165: endonuclease [K05522; EC 3.2.2.-, 4.2.99.18]
CL52_07980: DNA-3-methyladenine glycosidase [K01247; EC 3.2.2.21]
CL52_00055: 3-methyladenine DNA glycosylase [K01246; EC 3.2.2.20]
CL52_19040: leucyl-tRNA synthetase [K21929; EC 3.2.2.27]
CL52_19670: uracil-DNA glycosylase [K21929; EC 3.2.2.27]
CL52_09415: exonuclease III [K01142; EC 3.1.11.2]
CL52_05500: exodeoxyribonuclease III [K01142; EC 3.1.11.2]
CL52_02145: exodeoxyribonuclease III [K01142; EC 3.1.11.2]
CL52_20100: DNA polymerase I [K02335; EC 2.7.7.7]
CL52_06225: ssDNA exonuclease RecJ [K07462; EC 3.1.-.-]
CL52_18880: DNA ligase [K01972; EC 6.5.1.2]
